Organism: Dioscorea dumetorum
Source: MapMan bin assignment (PLAZA 5.0)

Genes assigned to this bin (7):
DDU743G0234, DDU524G0506, DDU659G0020, DDU524G0178, DDU743G0247, DDU419G0008, DDU659G0030

MapMan bin: Protein modification > phosphorylation > protein kinase (ULK)
Identifier: 18.4.17
Parent bin: Protein modification > phosphorylation
